A KEGG organism pathway
Organism: Paraburkholderia sprentiae (Prokaryotes > Bacteria > Betaproteobacteria > Paraburkholderia)
Projected from a reference pathway through KEGG orthologs, so not all of it need apply to this organism.

Reaction sequence 1 (genes listed for only part of it)
1. L-Leucine <=> 4-Methyl-2-oxopentanoate. L-Leucine + 2-Oxoglutarate <=> 4-Methyl-2-oxopentanoate + L-Glutamate (R01090, EC 2.6.1.42). Catalysed by branched-chain amino acid aminotransferase: BJG93_15920.
2. 4-Methyl-2-oxopentanoate + Enzyme N6-(lipoyl)lysine => [Dihydrolipoyllysine-residue (2-methylpropanoyl)transferase] S-(3-methylbutanoyl)dihydrolipoyllysine. Reaction R07601 then R07602. No gene is listed for this step.
3. [Dihydrolipoyllysine-residue (2-methylpropanoyl)transferase] S-(3-methylbutanoyl)dihydrolipoyllysine => 3-Methylbutanoyl-CoA + Enzyme N6-(dihydrolipoyl)lysine. Reaction R04097. No gene is listed for this step.
4. Enzyme N6-(dihydrolipoyl)lysine => Enzyme N6-(lipoyl)lysine. Enzyme N6-(dihydrolipoyl)lysine + NAD+ <=> Enzyme N6-(lipoyl)lysine + NADH + H+ (R07618, EC 1.8.1.4). Catalysed by dihydrolipoyl dehydrogenase: lpdA (BJG93_02880), lpdA (BJG93_06795).
5. From the product of step 3: 3-Methylbutanoyl-CoA => 3-Methylcrotonyl-CoA. 3-Methylbutanoyl-CoA + FAD <=> 3-Methylcrotonyl-CoA + FADH2 (R04095, EC 1.3.8.4, 1.3.8.7). Catalysed by acyl-CoA dehydrogenase: BJG93_22140, BJG93_06390, BJG93_20455, BJG93_29140, BJG93_07755; isovaleryl-CoA dehydrogenase: BJG93_24665.
6. 3-Methylcrotonyl-CoA => 3-Methylglutaconyl-CoA. ATP + 3-Methylcrotonyl-CoA + HCO3- <=> ADP + Orthophosphate + 3-Methylglutaconyl-CoA (R04138, EC 6.4.1.4). Catalysed by 3-methylcrotonyl-CoA carboxylase alpha subunit: BJG93_24680; 3-methylcrotonyl-CoA carboxylase beta subunit: BJG93_24670.
7. 3-Methylglutaconyl-CoA <=> (S)-3-Hydroxy-3-methylglutaryl-CoA. (S)-3-Hydroxy-3-methylglutaryl-CoA <=> 3-Methylglutaconyl-CoA + H2O (R02085, EC 4.2.1.18). Catalysed by methylglutaconyl-CoA hydratase: BJG93_24675.
8. (S)-3-Hydroxy-3-methylglutaryl-CoA => Acetoacetate. (S)-3-Hydroxy-3-methylglutaryl-CoA <=> Acetyl-CoA + Acetoacetate (R01360, EC 4.1.3.4). Catalysed by hydroxymethylglutaryl-CoA lyase: BJG93_09950, BJG93_11660.

Further reactions
* (S)-2-Methylbutanoyl-CoA => 2-Methylbut-2-enoyl-CoA. (S)-2-Methylbutanoyl-CoA + Acceptor <=> 2-Methylbut-2-enoyl-CoA + Reduced acceptor (R03172, EC 1.3.8.1, 1.3.8.7). Catalysed by butyryl-CoA dehydrogenase: BJG93_11615; acyl-CoA dehydrogenase: BJG93_22140, BJG93_06390, BJG93_20455, BJG93_29140, BJG93_07755.
* 2-Methylbut-2-enoyl-CoA => (2S,3S)-3-Hydroxy-2-methylbutanoyl-CoA. (2S,3S)-3-Hydroxy-2-methylbutanoyl-CoA <=> 2-Methylbut-2-enoyl-CoA + H2O (R04204, EC 4.2.1.17). Catalysed by enoyl-CoA hydratase: BJG93_14895, BJG93_29365.
* 2-Methylacetoacetyl-CoA => Propanoyl-CoA + Acetyl-CoA. Propanoyl-CoA + Acetyl-CoA <=> CoA + 2-Methylacetoacetyl-CoA (R00927, EC 2.3.1.16). Catalysed by acetyl-CoA acyltransferase: BJG93_10740.
* Acetyl-CoA <=> Acetoacetyl-CoA. 2 Acetyl-CoA <=> CoA + Acetoacetyl-CoA (R00238, EC 2.3.1.16, 2.3.1.9). Catalysed by acetyl-CoA C-acetyltransferase: BJG93_29345, BJG93_05205, BJG93_05735, BJG93_05765, BJG93_32470, BJG93_29030, BJG93_33695, BJG93_06730, BJG93_11605, BJG93_34005; acetyl-CoA acyltransferase: BJG93_10740.
* 2-Methylpropanoyl-CoA => 2-Methylprop-2-enoyl-CoA. 2-Methylpropanoyl-CoA + Acceptor <=> 2-Methylprop-2-enoyl-CoA + Reduced acceptor (R02661, EC 1.3.8.1, 1.3.8.7). Catalysed by butyryl-CoA dehydrogenase: BJG93_11615; acyl-CoA dehydrogenase: BJG93_22140, BJG93_06390, BJG93_20455, BJG93_29140, BJG93_07755.
* 2-Methylprop-2-enoyl-CoA => (S)-3-Hydroxyisobutyryl-CoA. 2-Methylprop-2-enoyl-CoA + H2O <=> (S)-3-Hydroxyisobutyryl-CoA (R04224, EC 4.2.1.17). Catalysed by enoyl-CoA hydratase: BJG93_14895, BJG93_29365.
* (S)-3-Hydroxyisobutyrate <=> (S)-Methylmalonate semialdehyde. (S)-3-Hydroxyisobutyrate + NAD+ <=> (S)-Methylmalonate semialdehyde + NADH + H+ (R05066, EC 1.1.1.31). Catalysed by 3-hydroxyisobutyrate dehydrogenase: mmsB (BJG93_25750), BJG93_25405.
* (S)-Methylmalonate semialdehyde => Methylmalonate. (S)-Methylmalonate semialdehyde + NAD+ + H2O <=> Methylmalonate + NADH + H+ (R03869, EC 1.2.1.3). Catalysed by aldehyde dehydrogenase (NAD+): BJG93_28860, BJG93_18705, BJG93_33745, BJG93_08780.
* 3-Methylcrotonyl-CoA <=> 3-Hydroxyisovaleryl-CoA. 3-Hydroxyisovaleryl-CoA <=> 3-Methylcrotonyl-CoA + H2O (R04137, EC 4.2.1.17). Catalysed by enoyl-CoA hydratase: BJG93_14895, BJG93_29365.
* Acetoacetate <=> Acetoacetyl-CoA. Succinyl-CoA + Acetoacetate <=> Succinate + Acetoacetyl-CoA (R00410, EC 2.8.3.5). Catalysed by 3-oxoacid CoA-transferase subunit A: BJG93_02340; 3-oxoacid CoA-transferase subunit B: BJG93_02345.
* L-Valine <=> 3-Methyl-2-oxobutanoic acid. L-Valine + 2-Oxoglutarate <=> 3-Methyl-2-oxobutanoic acid + L-Glutamate (R01214, EC 2.6.1.42). Catalysed by branched-chain amino acid aminotransferase: BJG93_15920.
* 2-Methyl-3-oxopropanoate => Propanoyl-CoA. 2-Methyl-3-oxopropanoate + CoA + NAD+ <=> Propanoyl-CoA + CO2 + NADH + H+ (R00922, EC 1.2.1.27). Catalysed by malonate-semialdehyde dehydrogenase (acetylating) / methylmalonate-semialdehyde dehydrogenase: BJG93_08165, BJG93_25745, BJG93_12890.
* L-Isoleucine <=> (S)-3-Methyl-2-oxopentanoic acid. L-Isoleucine + 2-Oxoglutarate <=> (S)-3-Methyl-2-oxopentanoic acid + L-Glutamate (R02199, EC 2.6.1.42). Catalysed by branched-chain amino acid aminotransferase: BJG93_15920.
* L-3-Aminoisobutanoate <=> (S)-Methylmalonate semialdehyde. L-Alanine + (S)-Methylmalonate semialdehyde <=> Pyruvate + L-3-Aminoisobutanoate (R04187, EC 2.6.1.18). Catalysed by beta-alanine--pyruvate transaminase: BJG93_09345, BJG93_23445.

The pathway described above: Valine, leucine and isoleucine degradation - Paraburkholderia sprentiae
KEGG pathway pspw00280
Class: Metabolism > Amino acid metabolism
